Paroceanicella profunda D4M1

Carbohydrate-active enzymes of this genome, by CAZy family (locus or protein name [GenBank protein]).
Taxonomy ID: 2579971
Lineage: cellular organisms; Bacteria; Pseudomonadati; Pseudomonadota; Alphaproteobacteria; Rhodobacterales; Paracoccaceae; Paroceanicella
Glycoside Hydrolases (GH) in 32 proteins; GlycosylTransferases (GT) in 44 proteins; Polysaccharide Lyases (PL) in 1 proteins; Carbohydrate Esterases (CE) in 3 proteins; Carbohydrate-Binding Modules (CBM) in 8 proteins

GH3 (1): FDP22_17285 (NagZ) [QDL93382.1]
GH8 (1): FDP22_11545 [QDL92352.1]
GH13 (5): FDP22_22610 [QDL94662.1]; FDP22_21580 (TreY) [QDL94460.1]; FDP22_21610 [QDL94466.1]; FDP22_13960 [QDL93726.1]; FDP22_21605 (TreS) [QDL94465.1]
GH16 (1): FDP22_22945 [QDL94801.1]
GH23 (5): FDP22_23485 [QDL94898.1]; FDP22_23465 [QDL94829.1]; FDP22_16160 [QDL93181.1]; FDP22_04280 [QDL91071.1]; FDP22_10020 [QDL92081.1]
GH24 (1): FDP22_06650 [QDL91489.1]
GH39 (1): FDP22_22915 [QDL94727.1]
GH77 (1): FDP22_21585 (MalQ) [QDL94461.1]
GH94 (1): FDP22_00230 [QDL93516.1]
GH102 (1): FDP22_05555 [QDL91297.1]
GH103 (1): FDP22_09440 [QDL91978.1]
GH106 (1): FDP22_17140 [QDL93355.1]
GH108 (1): FDP22_10895 [QDL92241.1]
GH186 (3): FDP22_17575 [QDL93432.1]; FDP22_17055 [QDL93339.1]; FDP22_17590 [QDL93435.1]
GHnc (3): FDP22_23195 [QDL94781.1]; FDP22_02790 [QDL90808.1]; FDP22_12655 [QDL92558.1]
GT1 (2): FDP22_02900 [QDL90825.1]; FDP22_02925 [QDL90828.1]
GT2 (12): FDP22_22755 [QDL94701.1]; FDP22_22750 [QDL94700.1]; FDP22_13405 [QDL92690.1]; FDP22_05380 [QDL91262.1]; FDP22_12865 [QDL92599.1]; FDP22_05185 [QDL91225.1]; FDP22_11555 (BcsA) [QDL92354.1]; FDP22_09020 [QDL91905.1]; FDP22_02875 [QDL90821.1]; FDP22_17570 (MdoH) [QDL93786.1]; FDP22_15285 (MdoH) [QDL93027.1]; FDP22_02620 [QDL93555.1]
GT4 (9): FDP22_22850 [QDL94716.1]; FDP22_22875 [QDL94800.1]; FDP22_22940 (fragment) [QDL94732.1]; FDP22_22905 [QDL94725.1]; FDP22_02915 [QDL90826.1]; FDP22_00100 [QDL90337.1]; FDP22_07035 [QDL91559.1]; FDP22_15300 [QDL93029.1]; FDP22_20605 [QDL94242.1]
GT4+GT2 (2): FDP22_23260 [QDL94790.1]; FDP22_13620 [QDL92730.1]
GT4+GT2+GT4 (1): FDP22_04680 [QDL91137.1]
GT19 (1): FDP22_13705 (LpxB) [QDL92747.1]
GT20 (2): FDP22_21570 [QDL94458.1]; FDP22_13940 (GgpS) [QDL92789.1]
GT28 (1): FDP22_01055 [QDL90504.1]
GT30 (1): FDP22_03515 [QDL90936.1]
GT51 (4): FDP22_13425 (PbpC) [QDL93719.1]; FDP22_14930 [QDL92962.1]; FDP22_02690 (MtgA) [QDL90790.1]; FDP22_10365 [QDL92139.1]
GT107 (1): FDP22_20545 [QDL94232.1]
GT119 (2): FDP22_02085 (RodA) [QDL90679.1]; FDP22_01060 [QDL90505.1]
GTnc (3): FDP22_22960 [QDL94735.1]; FDP22_02870 [QDL90820.1]; FDP22_17000 [QDL93328.1]
PL12 (1): FDP22_22855 (fragment) [QDL94717.1]
CE4 (2): FDP22_02225 (PuuE) [QDL90706.1]; FDP22_21715 [QDL94485.1]
CE11 (1): FDP22_01020 [QDL90497.1]
CBM2+CBM2+GH9 (1): FDP22_24150 [QDL94955.1]
CBM2+GH9 (1): FDP22_24035 [QDL94934.1]
CBM48+GH13 (3): FDP22_21600 (GlgB) [QDL94464.1]; FDP22_21595 (GlgX) [QDL94463.1]; FDP22_21590 (TreZ) [QDL94462.1]
CBM50 (2): FDP22_11630 [QDL92369.1]; FDP22_03250 [QDL90888.1]
CBM50+CBM50 (1): FDP22_14425 [QDL92872.1]